# Multi-process regulation > TOR (Target Of Rapamycin) signalling > TORC complex

Organism: Manihot esculenta
Source: MapMan bin assignment (MapMan store resource 540)

Multi-process regulation > TOR (Target Of Rapamycin) signalling > TORC complex > phosphatidylinositol kinase component TOR (3):
manes.07g055700, manes.07g055800, manes.07g055900

Multi-process regulation > TOR (Target Of Rapamycin) signalling > TORC complex > regulatory component RAPTOR (2):
- LOC110622347 (regulatory-associated protein of TOR 1)
- LOC110621665 (regulatory-associated protein of TOR 1)

Multi-process regulation > TOR (Target Of Rapamycin) signalling > TORC complex > regulatory component LST8 (1):
LOC110614336

Identifier: 27.10.1
Parent bin: Multi-process regulation > TOR (Target Of Rapamycin) signalling
Child terms with annotated genes: Multi-process regulation > TOR (Target Of Rapamycin) signalling > TORC complex > phosphatidylinositol kinase component TOR (3); Multi-process regulation > TOR (Target Of Rapamycin) signalling > TORC complex > regulatory component RAPTOR (2); Multi-process regulation > TOR (Target Of Rapamycin) signalling > TORC complex > regulatory component LST8 (1)
